Organism: Halorubrum coriense DSM 10284. Proteins placed by automatic annotation (unreviewed entries).

Sub-pathway: 1,4-dihydroxy-2-naphthoate from chorismate
Step 4 of 7: o-succinylbenzoate synthase (EC 4.2.1.113). Genes: menC (C464_09057, M0EJL5)
  (1R,6R)-6-hydroxy-2-succinyl-cyclohexa-2,4-diene-1-carboxylate = 2-succinylbenzoate + H2O [RHEA:10196]
Step 6 of 7: 1,4-dihydroxy-2-naphthoyl-CoA synthase (EC 4.1.3.36). Genes: menB (C464_05645, M0ER06)
  2-succinylbenzoyl-CoA + H(+) = 1,4-dihydroxy-2-naphthoyl-CoA + H2O [RHEA:26562]

Pathway: 1,4-dihydroxy-2-naphthoate biosynthesis (quinol/quinone metabolism) in Halorubrum coriense DSM 10284.
